RNA degradation - Pseudomonas qingdaonensis
KEGG pathway pqi03018
Organism: Pseudomonas qingdaonensis (Prokaryotes > Bacteria > other Gammaproteobacteria > Pseudomonas)
Derived from the reference map by orthology, which does not show that the pathway is active here.
Only part of this genome's gene assignments is listed here.
Class: Genetic Information Processing > Folding, sorting and degradation

[Genes]
  ppk1 (KH389_25980): polyphosphate kinase 1 [K00937; EC 2.7.4.1]
  pnp (KH389_23120): polyribonucleotide nucleotidyltransferase [K00962; EC 2.7.7.8]
  KH389_23065: polynucleotide adenylyltransferase PcnB [K00970; EC 2.7.7.19]
  eno (KH389_06040): phosphopyruvate hydratase [K01689; EC 4.2.1.11]
  rho (KH389_25965): transcription termination factor Rho [K03628]
  recQ (KH389_07895): DNA helicase RecQ [K03654; EC 5.6.2.4]
  KH389_11605: RecQ family ATP-dependent DNA helicase [K03654; EC 5.6.2.4]
  hfq (KH389_02440): host factor-I protein [K03666]
  rhlB (KH389_22195): ATP-dependent RNA helicase RhlB [K03732; EC 5.6.2.7]
  dnaK (KH389_23230): molecular chaperone DnaK [K04043]
  groL (KH389_21885): chaperonin GroEL [K04077; EC 5.6.1.7]
  KH389_19500: DEAD/DEAH box helicase [K05592; EC 5.6.2.7]
  rne (KH389_19350): ribonuclease E [K08300; EC 3.1.26.12]
  KH389_25660: RNA pyrophosphohydrolase [K08311; EC 3.6.1.-]
  KH389_02010: DEAD/DEAH box helicase [K11927; EC 5.6.2.7]
  KH389_23410: DEAD/DEAH box helicase [K11927; EC 5.6.2.7]
  rnr (KH389_02495): ribonuclease R [K12573; EC 3.1.13.1]
  ppk2 (KH389_10250): polyphosphate kinase 2 [K22468; EC 2.7.4.34]
